RNA biosynthesis > RNA polymerase II-dependent transcription > transcription elongation > ELONGATOR transcription elongation complex > associated regulatory component DRL1
Petunia axillaris, MapMan bin assignment (PLAZA 5.0)

Identifier: 15.3.5.2.7
Parent bin: RNA biosynthesis > RNA polymerase II-dependent transcription > transcription elongation > ELONGATOR transcription elongation complex

Genes assigned to this bin (1):
- Peaxi162Scf00155g00910
